Citrate cycle (TCA cycle) - Streptomyces rapamycinicus
KEGG pathway src00020
Organism: Streptomyces rapamycinicus (Prokaryotes > Bacteria > Actinomycetota > Streptomyces)
Genes are placed on KEGG's reference pathway by orthology. The organism may not use every step.
Class: Metabolism > Carbohydrate metabolism

Citrate cycle (TCA cycle, Krebs cycle) (module M00009, complete in this genome)
1) Acetyl-CoA + Oxaloacetate <=> Citrate. Citrate + CoA <=> Acetyl-CoA + H2O + Oxaloacetate (R00351, EC 2.3.3.1). Catalysed by citrate synthase: M271_28125, gltA (M271_31465).
2) Citrate <=> Isocitrate. Citrate <=> cis-Aconitate + H2O (R01325, EC 4.2.1.3). Catalysed by aconitate hydratase A / 2-methylisocitrate dehydratase: M271_14435, M271_42670. Then: Isocitrate <=> cis-Aconitate + H2O (R01900, EC 4.2.1.3). Catalysed by aconitate hydratase A / 2-methylisocitrate dehydratase: M271_14435, M271_42670. Alternatively: Citrate <=> Isocitrate (R01324, EC 4.2.1.3). Catalysed by aconitate hydratase A / 2-methylisocitrate dehydratase: M271_14435, M271_42670.
3) Isocitrate => 2-Oxoglutarate. Isocitrate + NADP+ <=> Oxalosuccinate + NADPH + H+ (R01899, EC 1.1.1.42). Catalysed by isocitrate dehydrogenase: M271_10810. Then: Oxalosuccinate <=> 2-Oxoglutarate + CO2 (R00268, EC 1.1.1.42). Catalysed by isocitrate dehydrogenase: M271_10810. Alternatively: Isocitrate + NADP+ <=> 2-Oxoglutarate + CO2 + NADPH + H+ (R00267, EC 1.1.1.42). Catalysed by isocitrate dehydrogenase: M271_10810.
4) 2-Oxoglutarate + Enzyme N6-(lipoyl)lysine => [Dihydrolipoyllysine-residue succinyltransferase] S-succinyldihydrolipoyllysine. Reaction R00621 then R03316 or R01700. No gene is listed for this step.
5) [Dihydrolipoyllysine-residue succinyltransferase] S-succinyldihydrolipoyllysine <=> Succinyl-CoA + Enzyme N6-(dihydrolipoyl)lysine. Succinyl-CoA + Enzyme N6-(dihydrolipoyl)lysine <=> CoA + [Dihydrolipoyllysine-residue succinyltransferase] S-succinyldihydrolipoyllysine (R02570, EC 2.3.1.61). Catalysed by 2-oxoglutarate dehydrogenase E2 component (dihydrolipoamide succinyltransferase): M271_44185.
6) Enzyme N6-(dihydrolipoyl)lysine <=> Enzyme N6-(lipoyl)lysine. Enzyme N6-(dihydrolipoyl)lysine + NAD+ <=> Enzyme N6-(lipoyl)lysine + NADH + H+ (R07618, EC 1.8.1.4). Catalysed by dihydrolipoyl dehydrogenase: M271_05010, M271_35495.
- Alternative to steps 4-5: 2-Oxoglutarate <=> Succinyl-CoA. 2 Reduced ferredoxin + Succinyl-CoA + CO2 + 2 H+ <=> 2 Oxidized ferredoxin + 2-Oxoglutarate + CoA (R01197, EC 1.2.7.11, 1.2.7.3). Catalysed by 2-oxoglutarate/2-oxoacid ferredoxin oxidoreductase subunit alpha: M271_21985; 2-oxoglutarate/2-oxoacid ferredoxin oxidoreductase subunit beta: M271_21990.
7) Succinyl-CoA <=> Succinate. ATP + Succinate + CoA <=> ADP + Orthophosphate + Succinyl-CoA (R00405, EC 6.2.1.5). Catalysed by succinyl-CoA synthetase alpha subunit: M271_12550, M271_28430; succinyl-CoA synthetase beta subunit: M271_12555, M271_28425.
8) Succinate <=> Fumarate. Quinone + Succinate <=> Hydroquinone + Fumarate (R02164, EC 1.3.5.1). Catalysed by succinate dehydrogenase flavoprotein subunit: M271_18460, M271_28615, sdhA (M271_45400); succinate dehydrogenase iron-sulfur subunit: M271_18465, M271_28610, M271_45395; succinate dehydrogenase cytochrome b subunit: M271_28625, M271_45405; succinate dehydrogenase membrane anchor subunit: M271_28620.
9) Fumarate <=> (S)-Malate. (S)-Malate <=> Fumarate + H2O (R01082, EC 4.2.1.2). Catalysed by fumarate hydratase, class I: M271_18720; fumarate hydratase subunit alpha: M271_13095; fumarate hydratase subunit beta: M271_13090; fumarate hydratase, class II: M271_18735, M271_47430.
10) (S)-Malate <=> Oxaloacetate. (S)-Malate + NAD+ <=> Oxaloacetate + NADH + H+ (R00342, EC 1.1.1.37). Catalysed by malate dehydrogenase: M271_28465.

Pyruvate oxidation, pyruvate => acetyl-CoA (module M00307, complete in this genome)
1) Pyruvate + Thiamin diphosphate => 2-(alpha-Hydroxyethyl)thiamine diphosphate. Pyruvate + Thiamin diphosphate <=> 2-(alpha-Hydroxyethyl)thiamine diphosphate + CO2 (R00014, EC 1.2.4.1). Catalysed by pyruvate dehydrogenase E1 component: M271_03070, M271_12105, M271_33445, M271_35475.
2) 2-(alpha-Hydroxyethyl)thiamine diphosphate + Enzyme N6-(lipoyl)lysine <=> [Dihydrolipoyllysine-residue acetyltransferase] S-acetyldihydrolipoyllysine + Thiamin diphosphate (R03270, EC 1.2.4.1). Catalysed by pyruvate dehydrogenase E1 component: M271_03070, M271_12105, M271_33445, M271_35475.
3) [Dihydrolipoyllysine-residue acetyltransferase] S-acetyldihydrolipoyllysine <=> Acetyl-CoA + Enzyme N6-(dihydrolipoyl)lysine. Acetyl-CoA + Enzyme N6-(dihydrolipoyl)lysine <=> CoA + [Dihydrolipoyllysine-residue acetyltransferase] S-acetyldihydrolipoyllysine (R02569, EC 2.3.1.12). Catalysed by pyruvate dehydrogenase E2 component (dihydrolipoyllysine-residue acetyltransferase): M271_35485.
- Alternative to steps 1-3: Pyruvate => Acetyl-CoA. Pyruvate + CoA + NAD+ <=> Acetyl-CoA + CO2 + NADH + H+ (R00209, EC 1.2.1.104). Catalysed by pyruvate dehydrogenase E1 component: M271_03070, M271_12105, M271_33445, M271_35475; dihydrolipoyl dehydrogenase: M271_05010, M271_35495; pyruvate dehydrogenase E2 component (dihydrolipoyllysine-residue acetyltransferase): M271_35485. Alternatively: 2 Reduced ferredoxin + Acetyl-CoA + CO2 + 2 H+ <=> 2 Oxidized ferredoxin + Pyruvate + CoA (R01196, EC 1.2.7.11). Catalysed by 2-oxoglutarate/2-oxoacid ferredoxin oxidoreductase subunit alpha: M271_21985; 2-oxoglutarate/2-oxoacid ferredoxin oxidoreductase subunit beta: M271_21990.
4) Enzyme N6-(dihydrolipoyl)lysine <=> Enzyme N6-(lipoyl)lysine. Reaction R07618 (M271_05010, M271_35495), as in step 6 of module M00009.

Further reactions
- Oxaloacetate => Phosphoenolpyruvate. GTP + Oxaloacetate <=> GDP + Phosphoenolpyruvate + CO2 (R00431, EC 4.1.1.32). Catalysed by phosphoenolpyruvate carboxykinase (GTP): M271_19085.
- Oxaloacetate => Phosphoenolpyruvate. ITP + Oxaloacetate <=> IDP + Phosphoenolpyruvate + CO2 (R00726, EC 4.1.1.32). Catalysed by phosphoenolpyruvate carboxykinase (GTP): M271_19085.
- Pyruvate => Oxaloacetate. ATP + Pyruvate + HCO3- <=> ADP + Orthophosphate + Oxaloacetate (R00344, EC 6.4.1.1). Catalysed by pyruvate carboxylase: M271_46960.

Modules complete in this genome
- Citrate cycle, first carbon oxidation, oxaloacetate => 2-oxoglutarate (M00010)
- Citrate cycle, second carbon oxidation, 2-oxoglutarate => oxaloacetate (M00011)
- Gluconeogenesis, oxaloacetate => fructose-6P (M00003)
- Citrate cycle (TCA cycle, Krebs cycle) (M00009)
- Pyruvate oxidation, pyruvate => acetyl-CoA (M00307)
